One subsystem of EMBL GEMs Pectobacterium carotovorum subsp carotovorum PC1, a genome-scale metabolic model of Pectobacterium carotovorum subsp carotovorum PC1: 51 reactions and 36 genes.
The model file names no subsystems; reactions are grouped by the subsystem or pathway that their identifiers have in BiGG, VMH, KEGG or MetaCyc, so a group may be only a fragment of its pathway.

reaction | equation | compartment | EC | gene rule | PMID
Acetaldehyde reversible transport | Acetaldehyde [extracellular space] <-> Acetaldehyde [cytosol] | several | - | none (spontaneous) | -
N-acetyl-D-mannosamine transport via PTS | Phosphoenolpyruvate [cytosol] + N-Acetyl-D-mannosamine [extracellular space] -> N-Acetyl-D-mannosamine 6-phosphate [cytosol] + Pyruvate [cytosol] | several | - | ptsH and WP_012773470.1 and WP_014699846.1 and WP_015840161.1 and WP_015840162.1 | -
Adenine transport in via proton symport | Adenine [extracellular space] + H+ [extracellular space] -> Adenine [cytosol] + H+ [cytosol] | several | - | WP_015842295.1 | -
L alanine reversible transport via proton symport | L-Alanine [extracellular space] + H+ [extracellular space] <-> L-Alanine [cytosol] + H+ [cytosol] | several | - | WP_015840871.1 | -
ARGtiDF | L-Arginine [extracellular space] <-> L-Arginine [cytosol] | several | - | WP_012773147.1 | -
Aspartate transport via proton symport (2 H) | L-Aspartate [extracellular space] + 2 H+ [extracellular space] -> L-Aspartate [cytosol] + 2 H+ [cytosol] | several | - | WP_012772826.1 | -
L-asparate transport via proton symport (3 H) | L-Aspartate [extracellular space] + 3 H+ [extracellular space] -> L-Aspartate [cytosol] + 3 H+ [cytosol] | several | - | WP_015839678.1 | -
Benzoate transport (diffusion) | Benzoate [extracellular space] <-> Benzoate [cytosol] | several | - | none (spontaneous) | -
Choline transport via proton symport | Choline [extracellular space] + H+ [extracellular space] <-> Choline [cytosol] + H+ [cytosol] | several | - | WP_015840762.1 | -
CO2 transporter via diffusion | CO2 [extracellular space] <-> CO2 [cytosol] | several | - | none (spontaneous) | -
Deoxyadenosine transport in via proton symport | Deoxyadenosine [extracellular space] + H+ [extracellular space] -> Deoxyadenosine [cytosol] + H+ [cytosol] | several | - | WP_012773168.1 or WP_015841143.1 | -
Deoxycytidine transport in via proton symport | Deoxycytidine [extracellular space] + H+ [extracellular space] -> Deoxycytidine [cytosol] + H+ [cytosol] | several | - | WP_012773168.1 or WP_015841143.1 | -
Deoxyuridine transport in via proton symport | Deoxyuridine [extracellular space] + H+ [extracellular space] -> Deoxyuridine [cytosol] + H+ [cytosol] | several | - | WP_012773168.1 or WP_015841143.1 | -
Ethanolamine transport via diffusion  extracellular | Ethanolamine [extracellular space] <-> Ethanolamine [cytosol] | several | - | WP_012773355.1 | -
Formate transport via diffusion | Formate [extracellular space] <-> Formate [cytosol] | several | - | WP_015839983.1 | -
Fructose transport via PEP:Pyr PTS (f6p generating) | Phosphoenolpyruvate [cytosol] + D-Fructose [extracellular space] -> D-Fructose 6-phosphate [cytosol] + Pyruvate [cytosol] | several | - | ptsH and WP_012773470.1 and WP_014699846.1 and WP_015840161.1 and WP_015840162.1 | -
Fumarate transport via proton symport (2 H) | Fumarate [extracellular space] + 2 H+ [extracellular space] -> Fumarate [cytosol] + 2 H+ [cytosol] | several | - | WP_012772826.1 | -
Fumarate transport via proton symport (3 H) | Fumarate [extracellular space] + 3 H+ [extracellular space] -> Fumarate [cytosol] + 3 H+ [cytosol] | several | - | WP_015839567.1 or WP_015839678.1 | -
Glyceraldehyde facilitated diffusion | D-Glyceraldehyde [extracellular space] <-> D-Glyceraldehyde [cytosol] | several | - | WP_012772901.1 | -
Glycerol transport via channel | Glycerol [cytosol] <-> Glycerol [extracellular space] | several | - | WP_012772901.1 | -
Glycine reversible transport via proton symport | Glycine [extracellular space] + H+ [extracellular space] <-> Glycine [cytosol] + H+ [cytosol] | several | - | WP_015840871.1 | -
Guanine reversible transport via proton symport | Guanine [extracellular space] + H+ [extracellular space] -> Guanine [cytosol] + H+ [cytosol] | several | - | WP_015842295.1 | -
H2O transport via diffusion | H2O [extracellular space] <-> H2O [cytosol] | several | - | none (spontaneous) | -
H2St | Hydrogen sulfide [extracellular space] <-> Hydrogen sulfide [cytosol] | several | - | none (spontaneous) | -
Indole transport via proton symport, reversible | H+ [extracellular space] + Indole [extracellular space] <-> H+ [cytosol] + Indole [cytosol] | several | - | WP_012773452.1 | -
Potassium reversible transport  via proton symport | H+ [extracellular space] + Potassium [extracellular space] -> H+ [cytosol] + Potassium [cytosol] | several | - | WP_015842133.1 | -
Lactose transport via proton symport | H+ [extracellular space] + Lactose [extracellular space] <-> H+ [cytosol] + Lactose [cytosol] | several | - | WP_015839634.1 | -
L lysine reversible transport via proton symport | H+ [extracellular space] + L-Lysine [extracellular space] -> H+ [cytosol] + L-Lysine [cytosol] | several | - | WP_015839918.1 | -
LYStiDF | L-Lysine [extracellular space] <-> L-Lysine [cytosol] | several | - | WP_012773147.1 | -
Malate transport via proton symport (2 H) | 2 H+ [extracellular space] + L-Malate [extracellular space] -> 2 H+ [cytosol] + L-Malate [cytosol] | several | - | WP_012772826.1 | -
Alpha ketoglutaratemalate transporter | 2-Oxoglutarate [cytosol] + L-Malate [extracellular space] <-> L-Malate [cytosol] + 2-Oxoglutarate [extracellular space] | several | - | WP_015841897.1 | -
2 oxoglutarate reversible transport via symport | 2-Oxoglutarate [extracellular space] + H+ [extracellular space] <-> 2-Oxoglutarate [cytosol] + H+ [cytosol] | several | - | WP_012772782.1 or WP_015841487.1 | -
Malate transport via proton symport (3 H) | 3 H+ [extracellular space] + L-Malate [extracellular space] -> 3 H+ [cytosol] + L-Malate [cytosol] | several | - | WP_015839678.1 | -
Sodium proton antiporter  HNA is 11 | Sodium [cytosol] + H+ [extracellular space] -> H+ [cytosol] + Sodium [extracellular space] | several | - | WP_012773363.1 or WP_015840491.1 | -
Sodium proton antiporter (H:NA is 1.5) | 2 Sodium [cytosol] + 3 H+ [extracellular space] -> 3 H+ [cytosol] + 2 Sodium [extracellular space] | several | - | WP_015840181.1 | -
Ammonia reversible transport | Ammonium [extracellular space] <-> Ammonium [cytosol] | several | - | WP_015839357.1 (can also be spontaneous) | -
NMN permease | NMN [extracellular space] -> NMN [cytosol] | several | - | WP_015839532.1 | -
O2 transport  diffusion | O2 [extracellular space] <-> O2 [cytosol] | several | - | none (spontaneous) | -
Ornithine transport via diffusion | Ornithine [extracellular space] <-> Ornithine [cytosol] | several | - | WP_012773147.1 | -
Pantothenate sodium symporter | Sodium [extracellular space] + (R)-Pantothenate [extracellular space] <-> Sodium [cytosol] + (R)-Pantothenate [cytosol] | several | - | WP_012772965.1 | -
L proline reversible transport via proton symport | H+ [extracellular space] + L-Proline [extracellular space] <-> H+ [cytosol] + L-Proline [cytosol] | several | - | WP_015839692.1 or WP_015841675.1 | -
Na+/Proline-L symporter | Sodium [extracellular space] + L-Proline [extracellular space] -> Sodium [cytosol] + L-Proline [cytosol] | several | - | WP_015842112.1 | -
L-serine via sodium symport | Sodium [extracellular space] + L-Serine [extracellular space] -> Sodium [cytosol] + L-Serine [cytosol] | several | - | WP_012773240.1 | -
SO4t4 2 | 2 Sodium [extracellular space] + Sulfate [extracellular space] -> 2 Sodium [cytosol] + Sulfate [cytosol] | several | - | WP_043881801.1 | -
Spermidine transport out via proton antiport | Spermidine [cytosol] + H+ [extracellular space] -> H+ [cytosol] + Spermidine [extracellular space] | several | - | WP_015840192.1 | -
Succinate transport via proton symport (2 H) | 2 H+ [extracellular space] + Succinate [extracellular space] -> 2 H+ [cytosol] + Succinate [cytosol] | several | - | WP_012772826.1 | -
Succinate transport via proton symport | H+ [extracellular space] + Succinate [extracellular space] <-> H+ [cytosol] + Succinate [cytosol] | several | - | WP_012772782.1 | -
Succintate transport via proton symport (3 H) | 3 H+ [extracellular space] + Succinate [extracellular space] -> 3 H+ [cytosol] + Succinate [cytosol] | several | - | WP_015839678.1 | -
L-threonine  via sodium symport | Sodium [extracellular space] + L-Threonine [extracellular space] -> Sodium [cytosol] + L-Threonine [cytosol] | several | - | WP_012773240.1 | -
Urea transport via facilitate diffusion | Urea [extracellular space] <-> Urea [cytosol] | several | - | WP_012772901.1 | -
Uridine transport in via proton symport | H+ [extracellular space] + Uridine [extracellular space] -> H+ [cytosol] + Uridine [cytosol] | several | - | WP_012773168.1 or WP_015841143.1 | -

Genes: ptsH, WP_012773470.1, WP_014699846.1, WP_015840161.1, WP_015840162.1, WP_015842295.1, WP_015841897.1, WP_012772782.1, WP_015841487.1, WP_015840871.1, WP_012773147.1, WP_012772826.1, WP_015839678.1, WP_015840762.1, WP_012773168.1, WP_015841143.1, WP_012773355.1, WP_015839983.1, WP_015839567.1, WP_012772901.1, WP_012773452.1, WP_015842133.1, WP_015839634.1, WP_015839918.1, WP_012773363.1, WP_015840491.1, WP_015840181.1, WP_015839357.1, WP_015839532.1, WP_012772965.1, WP_015839692.1, WP_015841675.1, WP_015842112.1, WP_012773240.1, WP_043881801.1, WP_015840192.1

Subsystem: Transport, extracellular